A KEGG organism pathway
Organism: Leishmania martiniquensis (Eukaryotes > Protists > Euglenozoa > Kinetoplasts)
Projected from a reference pathway through KEGG orthologs, so not all of it need apply to this organism.

[Reaction sequence 1]
(1) L-Glutamate => L-Glutamyl 5-phosphate. ATP + L-Glutamate <=> ADP + L-Glutamyl 5-phosphate (R00239, EC 2.7.2.11). Catalysed by glutamate 5-kinase: LSCM1_04288 (92514312), LSCM1_06511 (92516445).
(2) L-Glutamyl 5-phosphate => L-Glutamate 5-semialdehyde. L-Glutamate 5-semialdehyde + Orthophosphate + NADP+ <=> L-Glutamyl 5-phosphate + NADPH + H+ (R03313, EC 1.2.1.41). Catalysed by glutamate-5-semialdehyde dehydrogenase: LSCM1_01976 (92512084).
(3) L-Glutamate 5-semialdehyde <=> (S)-1-Pyrroline-5-carboxylate. L-Glutamate 5-semialdehyde <=> (S)-1-Pyrroline-5-carboxylate + H2O (R03314). Non-enzymatic.
(4) (S)-1-Pyrroline-5-carboxylate <=> L-Proline. L-Proline + NADP+ <=> (S)-1-Pyrroline-5-carboxylate + NADPH + H+ (R01251, EC 1.5.1.2). Catalysed by pyrroline-5-carboxylate reductase: LSCM1_05988 (92515934).

[Reaction sequence 2]
(1) L-Arginine => L-Ornithine. L-Arginine + H2O <=> L-Ornithine + Urea (R00551, EC 3.5.3.1). Catalysed by arginase: LSCM1_00902 (92511041).
(2) L-Ornithine => Putrescine. L-Ornithine <=> Putrescine + CO2 (R00670, EC 4.1.1.17). Catalysed by ornithine decarboxylase: LSCM1_07837 (92517705).

[Reaction sequence 3]
(1) L-Proline => (S)-1-Pyrroline-5-carboxylate. L-Proline + Quinone <=> (S)-1-Pyrroline-5-carboxylate + Hydroquinone (R01253, EC 1.5.5.2). Catalysed by proline dehydrogenase: LSCM1_04169 (92514202).
(2) (S)-1-Pyrroline-5-carboxylate <=> L-Glutamate 5-semialdehyde. L-Glutamate 5-semialdehyde <=> (S)-1-Pyrroline-5-carboxylate + H2O (R03314). Non-enzymatic.
(3) L-Glutamate 5-semialdehyde => L-Glutamate. L-Glutamate 5-semialdehyde + NADP+ + H2O <=> L-Glutamate + NADPH + H+ (R13148, EC 1.2.1.88). Catalysed by 1-pyrroline-5-carboxylate dehydrogenase: LSCM1_08060 (92517915).

[Reaction sequence 4 (genes listed for only part of it)]
(1) L-Arginine => Agmatine. Reaction R00566. No gene is listed for this step.
(2) Agmatine => Putrescine. Reaction R01157. No gene is listed for this step.
(3) New starting compound: S-Adenosyl-L-methionine => S-Adenosylmethioninamine. S-Adenosyl-L-methionine + H+ <=> S-Adenosylmethioninamine + CO2 (R00178, EC 4.1.1.50). Catalysed by S-adenosylmethionine decarboxylase: LSCM1_03934 (92513977).
(4) S-Adenosylmethioninamine + Putrescine => Spermidine. S-Adenosylmethioninamine + Putrescine <=> 5'-Methylthioadenosine + Spermidine (R01920, EC 2.5.1.16). Catalysed by spermidine synthase: LSCM1_07447 (92517329).

[Further reactions]
N4-Acetylaminobutanal => 4-Acetamidobutanoate. N4-Acetylaminobutanal + NAD+ + H2O <=> 4-Acetamidobutanoate + NADH + H+ (R05050, EC 1.2.1.3). Catalysed by aldehyde dehydrogenase (NAD+): LSCM1_05316 (92515299).
(S)-1-Pyrroline-5-carboxylate <=> L-Proline. L-Proline + NAD+ <=> (S)-1-Pyrroline-5-carboxylate + NADH + H+ (R01248, EC 1.5.1.2). Catalysed by pyrroline-5-carboxylate reductase: LSCM1_05988.
4-Aminobutyraldehyde => 4-Aminobutanoate. 4-Aminobutyraldehyde + NADP+ + H2O <=> 4-Aminobutanoate + NADPH + H+ (R01986, EC 1.2.1.3). Catalysed by aldehyde dehydrogenase (NAD+): LSCM1_05316.
4-Aminobutyraldehyde => 4-Aminobutanoate. 4-Aminobutyraldehyde + NAD+ + H2O <=> 4-Aminobutanoate + NADH + H+ (R02549, EC 1.2.1.3). Catalysed by aldehyde dehydrogenase (NAD+): LSCM1_05316.
L-Glutamate 5-semialdehyde => L-Glutamate. L-Glutamate 5-semialdehyde + NAD+ + H2O <=> L-Glutamate + NADH + H+ (R00245, EC 1.2.1.88). Catalysed by 1-pyrroline-5-carboxylate dehydrogenase: LSCM1_08060.
(S)-1-Pyrroline-5-carboxylate => L-Glutamate. (S)-1-Pyrroline-5-carboxylate + NAD+ + 2 H2O <=> L-Glutamate + NADH + H+ (R00707, EC 1.2.1.88). Catalysed by 1-pyrroline-5-carboxylate dehydrogenase: LSCM1_08060.
L-1-Pyrroline-3-hydroxy-5-carboxylate => Hydroxyproline. Hydroxyproline + NAD+ <=> L-1-Pyrroline-3-hydroxy-5-carboxylate + NADH + H+ (R03291, EC 1.5.1.2). Catalysed by pyrroline-5-carboxylate reductase: LSCM1_05988.
L-1-Pyrroline-3-hydroxy-5-carboxylate => Hydroxyproline. Hydroxyproline + NADP+ <=> L-1-Pyrroline-3-hydroxy-5-carboxylate + NADPH + H+ (R03293, EC 1.5.1.2). Catalysed by pyrroline-5-carboxylate reductase: LSCM1_05988.
L-4-Hydroxyglutamate semialdehyde => L-erythro-4-Hydroxyglutamate. L-erythro-4-Hydroxyglutamate + NADH + H+ <=> L-4-Hydroxyglutamate semialdehyde + NAD+ + H2O (R05051, EC 1.2.1.88). Catalysed by 1-pyrroline-5-carboxylate dehydrogenase: LSCM1_08060.
L-erythro-4-Hydroxyglutamate => (4R)-4-Hydroxy-2-oxoglutarate. L-erythro-4-Hydroxyglutamate + 2-Oxoglutarate <=> (4R)-4-Hydroxy-2-oxoglutarate + L-Glutamate (R05052, EC 2.6.1.1). Catalysed by aspartate aminotransferase, cytoplasmic: LSCM1_00835 (92510981); aspartate aminotransferase, mitochondrial: LSCM1_04986 (92514979).
L-1-Pyrroline-3-hydroxy-5-carboxylate => L-erythro-4-Hydroxyglutamate. L-1-Pyrroline-3-hydroxy-5-carboxylate + NAD+ + 2 H2O <=> L-erythro-4-Hydroxyglutamate + NADH + H+ (R04444, EC 1.2.1.88). Catalysed by 1-pyrroline-5-carboxylate dehydrogenase: LSCM1_08060.
L-1-Pyrroline-3-hydroxy-5-carboxylate => L-erythro-4-Hydroxyglutamate. L-1-Pyrroline-3-hydroxy-5-carboxylate + NADP+ + 2 H2O <=> L-erythro-4-Hydroxyglutamate + NADPH + H+ (R04445, EC 1.2.1.88). Catalysed by 1-pyrroline-5-carboxylate dehydrogenase: LSCM1_08060.

The pathway described above: Arginine and proline metabolism - Leishmania martiniquensis
KEGG pathway lmat00330
Class: Metabolism > Amino acid metabolism

[Modules complete in this genome]
Polyamine biosynthesis, arginine => ornithine => putrescine (M00134)
Proline biosynthesis, glutamate => proline (M00015)
Proline degradation, proline => glutamate (M00970)
